Organism: Pseudomonas savastanoi pv. phaseolicola 1448A. Proteins placed by automatic annotation (unreviewed entries).

Member: tRNA-guanosine(34) preQ1 transglycosylase (EC 2.4.2.29). Genes: tgt (PSPPH_1300, Q48M14)
  7-aminomethyl-7-carbaguanine + guanosine(34) in tRNA = 7-aminomethyl-7-carbaguanosine(34) in tRNA + guanine [RHEA:24104]
Member: epoxyqueuosine reductase (EC 1.17.99.6). Genes: queG (PSPPH_0559, Q48P08)
  epoxyqueuosine(34) in tRNA + AH2 = queuosine(34) in tRNA + A + H2O [RHEA:32159]

Pathway: tRNA-queuosine biosynthesis (trna modification) in Pseudomonas savastanoi pv. phaseolicola 1448A.
